# Non-homologous end-joining - Mycolicibacterium fallax
KEGG pathway mfx03450
Organism: Mycolicibacterium fallax (Prokaryotes > Bacteria > Actinomycetota > Mycolicibacterium)
Projected from a reference pathway through KEGG orthologs, so not all of it need apply to this organism.
Class: Genetic Information Processing > Replication and repair

Genes
* ku (MFAL_39470): non-homologous end joining protein Ku [K10979]
* ligD_2 (MFAL_39480): multifunctional non-homologous end joining protein LigD [K01971; EC 6.5.1.1]
